MapMan bin: Carbohydrate metabolism > nucleotide sugar biosynthesis > UDP-D-galacturonic acid biosynthesis > UDP-D-glucuronic acid 4-epimerase
Species: Phyllostachys edulis
Database: MapMan bin assignment (PLAZA 5.0)
Identifier: 3.13.4.1
Parent bin: Carbohydrate metabolism > nucleotide sugar biosynthesis > UDP-D-galacturonic acid biosynthesis

Genes assigned to this bin (11):
PH02Gene02681, PH02Gene07114, PH02Gene11165, PH02Gene12665, PH02Gene14121, PH02Gene15966, PH02Gene18360, PH02Gene21232, PH02Gene25691, PH02Gene30774, PH02Gene39459
